Organism: Cohnella xylanilytica. Proteins placed by automatic annotation (unreviewed entries).

Sub-pathway: L-histidine from 5-phospho-alpha-D-ribose 1-diphosphate
Step 1 of 9: ATP phosphoribosyltransferase (EC 2.4.2.17). Genes: hisG (H7B90_22580, A0A841U061)
  1-(5-phospho-beta-D-ribosyl)-ATP + diphosphate = 5-phospho-alpha-D-ribose 1-diphosphate + ATP [RHEA:18473]
Step 3 of 9: phosphoribosyl-AMP cyclohydrolase (EC 3.5.4.19); phosphoribosyl-ATP diphosphatase (EC 3.6.1.31). Genes: hisI (H7B90_22610, A0A841U7F1)
  1-(5-phospho-beta-D-ribosyl)-5'-AMP + H2O = 1-(5-phospho-beta-D-ribosyl)-5-[(5-phospho-beta-D-ribosylamino)methylideneamino]imidazole-4-carboxamide [RHEA:20049]
  1-(5-phospho-beta-D-ribosyl)-ATP + H2O = 1-(5-phospho-beta-D-ribosyl)-5'-AMP + diphosphate + H(+) [RHEA:22828]
Step 5 of 9: imidazole glycerol-phosphate synthase (EC 4.3.2.10). Genes: hisF (H7B90_22605, A0A841U3U8)
  5-[(5-phospho-1-deoxy-D-ribulos-1-ylimino)methylamino]-1-(5-phospho-beta-D-ribosyl)imidazole-4-carboxamide + L-glutamine = D-erythro-1-(imidazol-4-yl)glycerol 3-phosphate + 5-amino-1-(5-phospho-beta-D-ribosyl)imidazole-4-carboxamide + L-glutamate + H(+) [RHEA:24793]
Step 5 of 9: imidazole glycerol-phosphate synthase (EC 4.3.2.10); glutaminase (EC 3.5.1.2). Genes: hisH (H7B90_22595, A0A841U8A6)
  5-[(5-phospho-1-deoxy-D-ribulos-1-ylimino)methylamino]-1-(5-phospho-beta-D-ribosyl)imidazole-4-carboxamide + L-glutamine = D-erythro-1-(imidazol-4-yl)glycerol 3-phosphate + 5-amino-1-(5-phospho-beta-D-ribosyl)imidazole-4-carboxamide + L-glutamate + H(+) [RHEA:24793]
  L-glutamine + H2O = L-glutamate + NH4(+) [RHEA:15889]
Step 6 of 9: imidazoleglycerol-phosphate dehydratase (EC 4.2.1.19). Genes: hisB (H7B90_22590, A0A841U335), hisB (H7B90_26960, A0A841UAT6)
  D-erythro-1-(imidazol-4-yl)glycerol 3-phosphate = 3-(imidazol-4-yl)-2-oxopropyl phosphate + H2O [RHEA:11040]
Step 7 of 9: histidinol-phosphate transaminase (EC 2.6.1.9). Genes: hisC (H7B90_02090, A0A841TW30), hisC (H7B90_26995, A0A841U2T2)
  L-histidinol phosphate + 2-oxoglutarate = 3-(imidazol-4-yl)-2-oxopropyl phosphate + L-glutamate [RHEA:23744]
Step 8 of 9: histidinol-phosphatase (EC 3.1.3.15). Genes: H7B90_16045 (A0A841TZD5), hisJ (H7B90_26970, A0A841U5Y7)
  L-histidinol phosphate + H2O = L-histidinol + phosphate [RHEA:14465]
Step 9 of 9: histidinol dehydrogenase (EC 1.1.1.23). Genes: hisD (H7B90_22585, A0A841U512), hisD (H7B90_27025, A0A841U9Y7)
  L-histidinol + 2 NAD(+) + H2O = L-histidine + 2 NADH + 3 H(+) [RHEA:20641]

Not placed at a step:
Other members. Genes: hisZ (H7B90_22575, A0A841U0Y0)

Pathway: L-histidine biosynthesis (amino-acid biosynthesis) in Cohnella xylanilytica.
